One subsystem of EMBL GEMs Coprothermobacter proteolyticus DSM 5265, a genome-scale metabolic model of Coprothermobacter proteolyticus DSM 5265: 6 reactions and 1 gene.
The model file names no subsystems; reactions are grouped by the subsystem or pathway that their identifiers have in BiGG, VMH, KEGG or MetaCyc, so a group may be only a fragment of its pathway.

- 2-Oxobutanoate [extracellular space] <-> 2-Oxobutanoate [periplasm]. 2-oxobutanoate transport via diffusion (extracellular to periplasm), encoded by WP_012544169.1.
- 3-Methylbutanoic acid [extracellular space] <-> 3-Methylbutanoic acid [periplasm]. 3-methylbutanoic acid transport via diffusion (extracellular to periplasm), encoded by WP_012544169.1.
- Adenosine [extracellular space] <-> Adenosine [periplasm]. Adenosine transport via diffusion (extracellular to periplasm), no gene assigned.
- Guanine [extracellular space] <-> Guanine [periplasm]. Guanine transport via diffusion (extracellular to periplasm), encoded by WP_012544169.1.
- 4-Hydroxyphenylacetate [extracellular space] <-> 4-Hydroxyphenylacetate [periplasm]. 4-hydroxyphenylacetate transport via diffusion (extracellular to periplasm), no gene assigned.
- Toluene [extracellular space] <-> Toluene [periplasm]. Toluene  outer membrane porin transport, encoded by WP_012544169.1.

Subsystem: Transport, Outer Membrane